Peroxisome - Paenibacillus vortex
KEGG pathway pvo04146
Organism: Paenibacillus vortex (Prokaryotes > Bacteria > Bacilli > Paenibacillus)
Genes are placed on KEGG's reference pathway by orthology. The organism may not use every step.
Class: Cellular Processes > Transport and catabolism

Peroxisomes are essential organelles that play a key role in redox signalling and lipid homeostasis. They contribute to many crucial metabolic processes such as fatty acid oxidation, biosynthesis of ether lipids and free radical detoxification. The biogenesis of peroxisomes starts with the early peroxins PEX3, PEX16 and PEX19 and proceeds via several steps. The import of membrane proteins into peroxisomes needs PEX19 for recognition, targeting and insertion via docking at PEX3. Matrix proteins in the cytosol are recognized by peroxisomal targeting signals (PTS) and transported to the docking complex at the peroxisomal membrane. Peroxisomes' deficiencies lead to severe and often fatal inherited peroxisomal disorders (PD). PDs are usually classified in two groups. The first group is disorders of peroxisome biogenesis which include Zellweger syndrome, and the second group is single peroxisomal enzyme deficiencies.

## Genes
* PVOR_03540: AMP-dependent synthetase and ligase [K01897; EC 6.2.1.3]
* PVOR_17169: tyrocidine synthetase II [K01897; EC 6.2.1.3]
* PVOR_26463: isocitrate dehydrogenase, NADP-dependent [K00031; EC 1.1.1.42]
* PVOR_00120: catalase [K03781; EC 1.11.1.6]
* PVOR_00240: catalase [K03781; EC 1.11.1.6]
* PVOR_01230: catalase [K03781; EC 1.11.1.6]
* PVOR_19789: Catalase [K03781; EC 1.11.1.6]
* PVOR_07580: superoxide dismutase copper/zinc binding protein [K04565; EC 1.15.1.1]
* PVOR_07625: superoxide dismutase copper/zinc binding protein [K04565; EC 1.15.1.1]
* PVOR_06545: Superoxide dismutase [K04564; EC 1.15.1.1]
* PVOR_06615: Superoxide dismutase [K04564; EC 1.15.1.1]
